L-lysine biosynthesis via DAP pathway in Brachyspira pilosicoli 95/1000

Class: Amino-acid biosynthesis. Proteins placed by automatic annotation (unreviewed entries).

Sub-pathway: (S)-tetrahydrodipicolinate from L-aspartate
Step 1 of 4: aspartate kinase (EC 2.7.2.4). Genes: BP951000_0941 (D8ICR6)
  L-aspartate + ATP = 4-phospho-L-aspartate + ADP [RHEA:23776]
Step 2 of 4: aspartate-semialdehyde dehydrogenase (EC 1.2.1.11). Genes: asd (BP951000_1169, D8IDD5)
  L-aspartate 4-semialdehyde + phosphate + NADP(+) = 4-phospho-L-aspartate + NADPH + H(+) [RHEA:24284]
Step 3 of 4: 4-hydroxy-tetrahydrodipicolinate synthase (EC 4.3.3.7). Genes: dapA (BP951000_0057, D8I9U9)
  L-aspartate 4-semialdehyde + pyruvate = (2S,4S)-4-hydroxy-2,3,4,5-tetrahydrodipicolinate + H2O + H(+) [RHEA:34171]
Step 4 of 4: 4-hydroxy-tetrahydrodipicolinate reductase (EC 1.17.1.8). Genes: dapB (BP951000_0056, D8I9U8)
  (S)-2,3,4,5-tetrahydrodipicolinate + NAD(+) + H2O = (2S,4S)-4-hydroxy-2,3,4,5-tetrahydrodipicolinate + NADH + H(+) [RHEA:35323]
  (S)-2,3,4,5-tetrahydrodipicolinate + NADP(+) + H2O = (2S,4S)-4-hydroxy-2,3,4,5-tetrahydrodipicolinate + NADPH + H(+) [RHEA:35331]

Sub-pathway: DL-2,6-diaminopimelate from LL-2,6-diaminopimelate
Step 1 of 1: diaminopimelate epimerase (EC 5.1.1.7). Genes: dapF (BP951000_0221, D8IAP7)
  (2S,6S)-2,6-diaminopimelate = meso-2,6-diaminopimelate [RHEA:15393]

Sub-pathway: L-lysine from DL-2,6-diaminopimelate
Step 1 of 1: diaminopimelate decarboxylase (EC 4.1.1.20). Genes: lysA (BP951000_0148, D8IAH4)
  meso-2,6-diaminopimelate + H(+) = L-lysine + CO2 [RHEA:15101]
